Acetyl-CoA biosynthesis in Rhodococcus tukisamuensis

Class: Metabolic intermediate biosynthesis. Proteins placed by automatic annotation (unreviewed entries).

Sub-pathway: acetyl-CoA from acetate
Step 1 of 2: acetate kinase (EC 2.7.2.1). Genes: ackA (SAMN05444580_105101, A0A1G6VT40)
  acetate + ATP = acetyl phosphate + ADP [RHEA:11352]
Step 2 of 2: phosphate acetyltransferase (EC 2.3.1.8). Genes: SAMN05444580_105100 (A0A1G6VQS3)
  acetyl-CoA + phosphate = acetyl phosphate + CoA [RHEA:19521]
